A KEGG organism pathway
Organism: Clostridium saccharolyticum WM1 (Prokaryotes > Bacteria > Clostridia > Lacrimispora)
Genes are placed on KEGG's reference pathway by orthology. The organism may not use every step.

[Reactions]
- D-Glucose 1-phosphate => dTDP-glucose. dTTP + D-Glucose 1-phosphate <=> Diphosphate + dTDP-glucose (R02328, EC 2.7.7.24). Catalysed by glucose-1-phosphate thymidylyltransferase: Closa_0399.
- dTDP-glucose => dTDP-4-oxo-6-deoxy-D-glucose. dTDP-glucose <=> dTDP-4-oxo-6-deoxy-D-glucose + H2O (R06513, EC 4.2.1.46). Catalysed by dTDP-glucose 4,6-dehydratase: Closa_0400.

The pathway described above: Acarbose and validamycin biosynthesis - Clostridium saccharolyticum WM1
KEGG pathway csh00525
Class: Metabolism > Biosynthesis of other secondary metabolites
